Myo-inositol biosynthesis in Lachancea meyersii CBS 8951

Class: Polyol metabolism. Proteins placed by automatic annotation (unreviewed entries).

Sub-pathway: myo-inositol from D-glucose 6-phosphate
Step 2 of 2: inositol-phosphate phosphatase (EC 3.1.3.25). Genes: LAME_0H09538G (A0A1G4KFI3), LAME_0H09714G (A0A1G4KFJ7)
  a myo-inositol phosphate + H2O = myo-inositol + phosphate [RHEA:24056]
